Poly-(R)-3-hydroxybutanoate biosynthesis in Neptunomonas marina

Class: Biopolymer metabolism. Proteins placed by automatic annotation (unreviewed entries).

Other members. Genes: phaC (EOE65_03685, A0A437QE13), EOE65_03690 (A0A437QE26)
